Pathway: Galactose metabolism - Flavobacterium sediminis
KEGG pathway fse00052
Organism: Flavobacterium sediminis (Prokaryotes > Bacteria > Bacteroidota > Flavobacterium)
Projected from a reference pathway through KEGG orthologs, so not all of it need apply to this organism.
Only part of this genome's gene assignments is listed here.
Class: Metabolism > Carbohydrate metabolism

Reactions
UDP-alpha-D-galactose <=> UDP-glucose. UDP-glucose <=> UDP-alpha-D-galactose (R00291, EC 5.1.3.2). Catalysed by UDP-glucose 4-epimerase: DI487_07170, galE (DI487_09275).
D-Glucose 1-phosphate <=> alpha-D-Glucose 6-phosphate (R00959, EC 5.4.2.2). Catalysed by phosphoglucomutase: DI487_02555.
